Organism: Marchantia polymorpha
Source: MapMan bin assignment (PLAZA 5.0)

Genes assigned to this bin (1):
- Mapoly0153s0006

MapMan bin: Solute transport > carrier-mediated transport > IT superfamily > putative silicon efflux transporter (LSI2)
Identifier: 24.2.7.2
Parent bin: Solute transport > carrier-mediated transport > IT superfamily
